Trehalose biosynthesis in Streptomyces viridochromogenes DSM 40736

Class: Glycan biosynthesis. Proteins placed by automatic annotation (unreviewed entries).

Member: trehalose-phosphatase (EC 3.1.3.12). Genes: SSQG_03544 (D9XIT5)
  alpha,alpha-trehalose 6-phosphate + H2O = alpha,alpha-trehalose + phosphate [RHEA:23420]
Other members. Genes: SSQG_06192 (D9X1L5)
